Xylene degradation in Gloeocapsa sp. PCC 7428
Subsystem of Path2Models BMID000000142533, a genome-scale metabolic model of Gloeocapsa sp. PCC 7428. It holds 1 reaction and 1 gene.
The model assigns no subsystems; reactions are grouped by the KEGG pathway of their KEGG reaction, so a group may be only a fragment of its pathway. Arrows are two-way because the pipeline did not curate directions.

- H(+) + NADH(2-) + dioxygen + p-cumate ⇌ cis-5,6-dihydroxy-4-isopropylcyclohexa-1,3-dienecarboxylate + NAD(+) in the intracellular. R05247 (EC 1.13.11.-, 1.14.12.-), encoded by Glo7428_2182.